MapMan bin: Multi-process regulation > UPR (Unfolded Protein Response) signalling > S1P/S2P-bZIP17/28 pathway > regulatory co-chaperone (BAG7)
Species: Eucalyptus grandis
Database: MapMan bin assignment (PLAZA 5.0)
Identifier: 27.11.2.4
Parent bin: Multi-process regulation > UPR (Unfolded Protein Response) signalling > S1P/S2P-bZIP17/28 pathway

Genes assigned to this bin (1):
- LOC104449703 (BAG family molecular chaperone regulator 7)
